Organism: Bythopirellula polymerisocia. Proteins placed by automatic annotation (unreviewed entries).

Other members. Genes: efp (Pla144_11700, A0A5C6D3D9)

Pathway: polypeptide chain elongation (protein biosynthesis) in Bythopirellula polymerisocia.
